Fatty Acid Degradation in Roseovarius nanhaiticus DSM 29590
Subsystem of EMBL GEMs Roseovarius nanhaiticus DSM 29590, a genome-scale metabolic model of Roseovarius nanhaiticus DSM 29590. It holds 3 reactions and 5 genes.
The model file names no subsystems; reactions are grouped by the subsystem or pathway that their identifiers have in BiGG, VMH, KEGG or MetaCyc, so a group may be only a fragment of its pathway.

- Crotonoyl-CoA + H+ + Nicotinamide adenine dinucleotide - reduced => Butanoyl-CoA + Nicotinamide adenine dinucleotide in the cytosol. Acyl-CoA dehydrogenase (butanoyl-CoA) (EC 1.3.99.2), encoded by WP_076532067.1 or WP_076534592.1.
- H+ + Trans-Hex-2-enoyl-CoA + Nicotinamide adenine dinucleotide - reduced => Hexanoyl-CoA (n-C6:0CoA) + Nicotinamide adenine dinucleotide in the cytosol. Acyl-CoA dehydrogenase (hexanoyl-CoA) (EC 1.3.1.44), encoded by WP_076532067.1 or WP_083686944.1.
- ATP + Coenzyme A + Tetradecanoate (n-C14:0) => AMP + Diphosphate + Tetradecanoyl-CoA (n-C14:0CoA) in the cytosol. Fatty acid  CoA ligase  tetradecanoate, encoded by WP_076533159.1 or WP_076533418.1.

Genes: WP_076532067.1, WP_076534592.1, WP_083686944.1, WP_076533159.1, WP_076533418.1